One subsystem of EMBL GEMs Spiribacter curvatus UAH SP71, a genome-scale metabolic model of Spiribacter curvatus UAH SP71: 42 reactions and 44 genes.
The model file names no subsystems; reactions are grouped by the subsystem or pathway that their identifiers have in BiGG, VMH, KEGG or MetaCyc, so a group may be only a fragment of its pathway.

- ATP [cytosol] + H2O [cytosol] + R Acetoin [extracellular space] → ADP [cytosol] + H+ [cytosol] + Phosphate [cytosol] + R Acetoin [cytosol]. Acetoin transport via ABC system, no gene assigned.
- Cadmium [cytosol] + H+ [extracellular space] + Potassium [extracellular space] → H+ [cytosol] + Potassium [cytosol] + Cadmium [extracellular space]. Cadminum transport out via antiport, encoded by WP_023365052.1.
- ATP [cytosol] + H2O [cytosol] + Choline [extracellular space] → ADP [cytosol] + Choline [cytosol] + H+ [cytosol] + Phosphate [cytosol]. Choline transport via ABC system, no gene assigned.
- Citrate [extracellular space] + H+ [extracellular space] + Nickel [extracellular space] → Citrate [cytosol] + H+ [cytosol] + Nickel [cytosol]. Citrate transport in via Ni complex, no gene assigned.
- Citrate [extracellular space] + Co2+ [extracellular space] + H+ [extracellular space] → Citrate [cytosol] + Co2+ [cytosol] + H+ [cytosol]. Citrate transport in via Co complex, no gene assigned.
- ATP [cytosol] + Cu2+ [cytosol] + H2O [cytosol] → ADP [cytosol] + H+ [cytosol] + Phosphate [cytosol] + Cu2+ [extracellular space]. Copper export via ATPase (EC 3.6.3.4), encoded by WP_023368150.1.
- Cys-Gly [extracellular space] + H+ [extracellular space] → Cys-Gly [cytosol] + H+ [cytosol]. Cys Gly transport in via symport, no gene assigned.
- H+ [extracellular space] + Diacetyl [cytosol] → H+ [cytosol] + Diacetyl [extracellular space]. Diacetyl transport out via proton antiport, no gene assigned.
- Dodecanoate (n-C12:0) [periplasm] + H+ [periplasm] → Dodecanoate (n-C12:0) [cytosol] + H+ [cytosol]. Dodecanoate transport via proton symport, no gene assigned.
- H+ [extracellular space] + D-Serine [extracellular space] ⇌ H+ [cytosol] + D-Serine [cytosol]. D-serine transport via proton symport, no gene assigned.
- Formate [extracellular space] + H+ [extracellular space] → Formate [cytosol] + H+ [cytosol]. Formate transport in via proton symport, encoded by WP_023366822.1.
- Phosphoenolpyruvate [cytosol] + D-Fructose [extracellular space] → D-Fructose 1-phosphate [cytosol] + Pyruvate [cytosol]. D-fructose transport via PEP:Pyr PTS, encoded by WP_023367768.1 or (WP_023367768.1 and WP_023367773.1 and WP_023368072.1).
- ATP [cytosol] + H2O [cytosol] + D-Glucose [extracellular space] → ADP [cytosol] + D-Glucose [cytosol] + H+ [cytosol] + Phosphate [cytosol]. D-glucose transport via ABC system (EC 3.6.3.17), encoded by WP_023366181.1 and WP_023368158.1 and WP_041381719.1.
- ATP [cytosol] + H2O [cytosol] + Glycine [periplasm] → ADP [cytosol] + Glycine [cytosol] + H+ [cytosol] + Phosphate [cytosol]. Glycine transport via ABC system, encoded by WP_023367048.1 and WP_023367050.1 and WP_023367052.1 and WP_023367054.1.
- ATP [cytosol] + H2O [cytosol] + Glycine betaine [extracellular space] → ADP [cytosol] + Glycine betaine [cytosol] + H+ [cytosol] + Phosphate [cytosol]. Glycine betaine transport via ABC system, encoded by WP_023367079.1 and WP_023367524.1 and WP_041381788.1.
- Glycine betaine [extracellular space] + H+ [extracellular space] ⇌ Glycine betaine [cytosol] + H+ [cytosol]. Glycine betaine transport via proton symport, reversible, encoded by WP_023367029.1.
- ATP [cytosol] + H2O [cytosol] + Glycerol 3-phosphate [extracellular space] → ADP [cytosol] + Glycerol 3-phosphate [cytosol] + H+ [cytosol] + Phosphate [cytosol]. Sn-Glycerol 3-phosphate transport via ABC system (EC 3.6.3.20), encoded by WP_023366785.1 and WP_041382271.1 and WP_041382273.1.
- Phosphate [cytosol] + Glycerol 3-phosphate [extracellular space] → Glycerol 3-phosphate [cytosol] + Phosphate [extracellular space]. Glycerol-3-phosphate : phosphate antiporter, no gene assigned.
- H+ [periplasm] + Hexadecanoate (n-C16:0) [periplasm] → H+ [cytosol] + Hexadecanoate (n-C16:0) [cytosol]. Hexadecanoate transport via proton symport, encoded by WP_041381681.1.
- H+ [extracellular space] + 4-Hydroxyphenylacetate [extracellular space] ⇌ H+ [cytosol] + 4-Hydroxyphenylacetate [cytosol]. Ydroxyphenylacetate transport in via proton symporter, no gene assigned.
- H+ [extracellular space] + Myo-Inositol [extracellular space] ⇌ H+ [cytosol] + Myo-Inositol [cytosol]. Inositol transport in via proton symport, no gene assigned.
- ATP [cytosol] + H2O [cytosol] + L-Leucine [extracellular space] → ADP [cytosol] + H+ [cytosol] + L-Leucine [cytosol] + Phosphate [cytosol]. L-leucine transport via ABC system, encoded by WP_023365139.1 and WP_023365141.1 and WP_023365145.1 and WP_023365652.1 and WP_023367354.1.
- L-Lysine [cytosol] + H+ [extracellular space] → H+ [cytosol] + L-Lysine [extracellular space]. L lysine transport out via proton antiport reversible, encoded by WP_077176398.1.
- H+ [extracellular space] + D-Malate [extracellular space] → H+ [cytosol] + D-Malate [cytosol]. D malate transport in via proton symport, no gene assigned.
- ATP [cytosol] + H2O [cytosol] + Maltoheptaose [extracellular space] → ADP [cytosol] + H+ [cytosol] + Maltoheptaose [cytosol] + Phosphate [cytosol]. MALTHPabc, encoded by WP_023366181.1 and WP_023368158.1 and WP_041381719.1.
- Magnesium [extracellular space] → Magnesium [cytosol]. Magnesium transport in/out via permease (no H+), encoded by WP_023367775.1.
- ATP [cytosol] + H2O [cytosol] + Mn2+ [extracellular space] → ADP [cytosol] + H+ [cytosol] + Mn2+ [cytosol] + Phosphate [cytosol]. Manganese transport via ABC system (EC 3.6.3.35), encoded by WP_023365742.1 and WP_023365744.1 and WP_023365746.1 and WP_076742129.1.
- ATP [cytosol] + H2O [cytosol] + Methanesulfonate [extracellular space] → ADP [cytosol] + H+ [cytosol] + Methanesulfonate [cytosol] + Phosphate [cytosol]. Methanesulfonate transport via ABC system, encoded by WP_023366862.1 and WP_041382346.1 and WP_077176284.1.
- H+ [periplasm] + Ammonium [periplasm] → H+ [cytosol] + Ammonium [cytosol]. Ammonia ireversible transport (periplasm), encoded by WP_023365245.1.
- H+ [periplasm] + Octadecanoate (n-C18:0) [periplasm] → H+ [cytosol] + Octadecanoate (n-C18:0) [cytosol]. Octadecanoate transport via proton symport, encoded by WP_023365267.1.
- H+ [periplasm] + Octadecenoate (n-C18:1) [periplasm] → H+ [cytosol] + Octadecenoate (n-C18:1) [cytosol]. Octadecenoate transport via proton symport, encoded by WP_023365267.1.
- ATP [cytosol] + H2O [cytosol] + Phosphate [extracellular space] → ADP [cytosol] + H+ [cytosol] + 2 Phosphate [cytosol]. Phosphate transport via ABC system (EC 3.6.3.27), encoded by WP_077176394.1 or (WP_023367601.1 and WP_041382448.1 and WP_051373306.1 and WP_077176394.1).
- ATP [cytosol] + H2O [cytosol] + L-Proline [extracellular space] → ADP [cytosol] + H+ [cytosol] + Phosphate [cytosol] + L-Proline [cytosol]. L-proline transport via ABC system, encoded by WP_023367079.1 and WP_023367524.1 and WP_041381788.1.
- ATP [cytosol] + H2O [cytosol] + D-Ribose [extracellular space] → ADP [cytosol] + H+ [cytosol] + Phosphate [cytosol] + D-Ribose [cytosol]. D-ribose transport via ABC system (EC 3.6.3.17), encoded by WP_023366181.1 and WP_023368158.1 and WP_041381719.1.
- H+ [extracellular space] + Sulfate [extracellular space] → H+ [cytosol] + Sulfate [cytosol]. Sulfate transport in via proton symport, no gene assigned.
- ATP [cytosol] + H2O [cytosol] + Spermidine [extracellular space] → ADP [cytosol] + H+ [cytosol] + Phosphate [cytosol] + Spermidine [cytosol]. Spermidine transport via ABC system (EC 3.6.3.31), no gene assigned.
- Sulfur [extracellular space] ⇌ Sulfur [cytosol]. Sulfur diffusion, spontaneous (no gene).
- Succinate [cytosol] + L-tartrate [extracellular space] ⇌ L-tartrate [cytosol] + Succinate [extracellular space]. Tartrate/succinate antiporter, no gene assigned.
- ATP [cytosol] + H2O [cytosol] + Taurine [extracellular space] → ADP [cytosol] + H+ [cytosol] + Phosphate [cytosol] + Taurine [cytosol]. Taurine transport via ABC system (EC 3.6.3.36), encoded by (WP_023366729.1 and WP_041381706.1 and WP_041382266.1) or (WP_023366862.1 and WP_041382346.1 and WP_077176284.1).
- ATP [cytosol] + H2O [cytosol] + Trehalose [extracellular space] → ADP [cytosol] + H+ [cytosol] + Phosphate [cytosol] + Trehalose [cytosol]. Trehalose  transport via ABC system, encoded by WP_023366181.1 and WP_023368158.1 and WP_041381719.1.
- H+ [periplasm] + Tetradecanoate (n-C14:0) [periplasm] → H+ [cytosol] + Tetradecanoate (n-C14:0) [cytosol]. Tetradecanoate transport via proton symport, no gene assigned.
- Zinc [cytosol] + H+ [extracellular space] + Potassium [extracellular space] → H+ [cytosol] + Potassium [cytosol] + Zinc [extracellular space]. Zinc transport out via antiport, encoded by WP_023365052.1.

Genes: WP_023365052.1, WP_023368150.1, WP_023366822.1, WP_023367768.1, WP_023367773.1, WP_023368072.1, WP_023366181.1, WP_023368158.1, WP_041381719.1, WP_023367048.1, WP_023367050.1, WP_023367052.1, WP_023367054.1, WP_023367079.1, WP_023367524.1, WP_041381788.1, WP_023367029.1, WP_023366785.1, WP_041382271.1, WP_041382273.1, WP_041381681.1, WP_023365139.1, WP_023365141.1, WP_023365145.1, WP_023365652.1, WP_023367354.1, WP_077176398.1, WP_023367775.1, WP_023365742.1, WP_023365744.1, WP_023365746.1, WP_076742129.1, WP_023366862.1, WP_041382346.1, WP_077176284.1, WP_023365245.1, WP_023365267.1, WP_077176394.1, WP_023367601.1, WP_041382448.1, WP_051373306.1, WP_023366729.1, WP_041381706.1, WP_041382266.1

Subsystem: Transport